# Cell wall organisation > sporopollenin > biosynthesis > medium-chain fatty acid hydroxylase (DEX2)

Organism: Oryza brachyantha
Source: MapMan bin assignment (PLAZA 5.0)

Genes assigned to this bin (1):
- OB08G12200

Identifier: 21.8.1.7
Parent bin: Cell wall organisation > sporopollenin > biosynthesis
